Thiamine metabolism - Geoglobus ahangari
KEGG pathway gah00730
Organism: Geoglobus ahangari (Prokaryotes > Archaea > Methanobacteriota > Geoglobus)
Projected from a reference pathway through KEGG orthologs, so not all of it need apply to this organism.
Class: Metabolism > Metabolism of cofactors and vitamins

## Thiamine biosynthesis, archaea, AIR (+ NAD+) => TMP/TPP (module M00896, complete in this genome)
1) Glycine + NAD+ => ADP-5-ethyl-4-methylthiazole-2-carboxylate. NAD+ + Glycine + Hydrogen sulfide <=> Nicotinamide + ADP-5-ethyl-4-methylthiazole-2-carboxylate + 3 H2O (R12026, EC 2.4.2.59). Catalysed by sulfide-dependent adenosine diphosphate thiazole synthase: GAH_01007.
2) ADP-5-ethyl-4-methylthiazole-2-carboxylate => 2-(2-Carboxy-4-methylthiazol-5-yl)ethyl phosphate. Reaction R10711. No gene is listed for this step.
3) New starting compound: Aminoimidazole ribotide => 4-Amino-2-methyl-5-(phosphooxymethyl)pyrimidine. Aminoimidazole ribotide + S-Adenosyl-L-methionine <=> 4-Amino-2-methyl-5-(phosphooxymethyl)pyrimidine + 5'-Deoxyadenosine + L-Methionine + Formate + CO (R03472, EC 4.1.99.17). Catalysed by phosphomethylpyrimidine synthase: GAH_01224.
4) 4-Amino-2-methyl-5-(phosphooxymethyl)pyrimidine => 4-Amino-5-hydroxymethyl-2-methylpyrimidine diphosphate. ATP + 4-Amino-2-methyl-5-(phosphooxymethyl)pyrimidine <=> ADP + 4-Amino-5-hydroxymethyl-2-methylpyrimidine diphosphate (R04509, EC 2.7.4.7). Catalysed by hydroxymethylpyrimidine kinase / phosphomethylpyrimidine kinase / thiamine-phosphate diphosphorylase: GAH_00126.
5) 4-Amino-5-hydroxymethyl-2-methylpyrimidine diphosphate + 2-(2-Carboxy-4-methylthiazol-5-yl)ethyl phosphate => Thiamin monophosphate. 4-Amino-5-hydroxymethyl-2-methylpyrimidine diphosphate + 2-(2-Carboxy-4-methylthiazol-5-yl)ethyl phosphate <=> Thiamin monophosphate + Diphosphate + CO2 (R10712, EC 2.5.1.3). Catalysed by hydroxymethylpyrimidine kinase / phosphomethylpyrimidine kinase / thiamine-phosphate diphosphorylase: GAH_00126.
6) Thiamin monophosphate => Thiamin diphosphate. ATP + Thiamin monophosphate <=> ADP + Thiamin diphosphate (R00617, EC 2.7.4.16). Catalysed by thiamine-monophosphate kinase: GAH_00695.

## Thiamine salvage pathway, HMP/HET => TMP (module M00899, partly present)
1) 5-(2-Hydroxyethyl)-4-methylthiazole => 4-Methyl-5-(2-phosphooxyethyl)thiazole. Reaction R04448. No gene is listed for this step.
2) New starting compound: 4-Amino-5-hydroxymethyl-2-methylpyrimidine => 4-Amino-2-methyl-5-(phosphooxymethyl)pyrimidine. ATP + 4-Amino-5-hydroxymethyl-2-methylpyrimidine <=> ADP + 4-Amino-2-methyl-5-(phosphooxymethyl)pyrimidine (R03471, EC 2.7.1.49). Catalysed by hydroxymethylpyrimidine kinase / phosphomethylpyrimidine kinase / thiamine-phosphate diphosphorylase: GAH_00126.
3) 4-Amino-2-methyl-5-(phosphooxymethyl)pyrimidine => 4-Amino-5-hydroxymethyl-2-methylpyrimidine diphosphate. Reaction R04509 (GAH_00126), as in step 4 of module M00896.
4) 4-Amino-5-hydroxymethyl-2-methylpyrimidine diphosphate + 4-Methyl-5-(2-phosphooxyethyl)thiazole => Thiamin monophosphate. 4-Amino-5-hydroxymethyl-2-methylpyrimidine diphosphate + 4-Methyl-5-(2-phosphooxyethyl)thiazole <=> Diphosphate + Thiamin monophosphate (R03223, EC 2.5.1.3). Catalysed by hydroxymethylpyrimidine kinase / phosphomethylpyrimidine kinase / thiamine-phosphate diphosphorylase: GAH_00126.

## Further reactions
  Adenylyl-[sulfur-carrier protein] => Thiocarboxy-[sulfur-carrier protein]. [Enzyme]-S-sulfanylcysteine + Adenylyl-[sulfur-carrier protein] + Reduced acceptor <=> AMP + Thiocarboxy-[sulfur-carrier protein] + [Enzyme]-cysteine + Acceptor (R07461, EC 2.8.1.4). Catalysed by tRNA uracil 4-sulfurtransferase: GAH_00729, GAH_02059.
  Thiamin diphosphate => Thiamin monophosphate. Thiamin diphosphate + H2O <=> Thiamin monophosphate + Orthophosphate (R00615, EC 3.6.1.15). Catalysed by nucleoside-triphosphatase: GAH_00092.
  Thiamin diphosphate => Thiamin triphosphate. Thiamin diphosphate + ADP <=> Thiamin triphosphate + AMP (R11319, EC 2.7.4.3). Catalysed by adenylate kinase: GAH_01346.
  [Enzyme]-cysteine + L-Cysteine => [Enzyme]-S-sulfanylcysteine. [Enzyme]-cysteine + L-Cysteine <=> [Enzyme]-S-sulfanylcysteine + L-Alanine (R07460, EC 2.8.1.7). Catalysed by cysteine desulfurase: GAH_02057.

## Modules complete in this genome
  Thiamine biosynthesis, archaea, AIR (+ NAD+) => TMP/TPP (M00896)
